L-proline biosynthesis in Komagataeibacter sucrofermentans

Class: Amino-acid biosynthesis. Proteins placed by automatic annotation (unreviewed entries).

Sub-pathway: L-glutamate 5-semialdehyde from L-glutamate
Step 1 of 2: glutamate 5-kinase (EC 2.7.2.11). Genes: proB (CFR77_09055, A0A318QLT3)
  L-glutamate + ATP = L-glutamyl 5-phosphate + ADP [RHEA:14877]
Step 2 of 2: glutamate-5-semialdehyde dehydrogenase (EC 1.2.1.41). Genes: proA (CFR77_12840, A0A318QKS2)
  L-glutamate 5-semialdehyde + phosphate + NADP(+) = L-glutamyl 5-phosphate + NADPH + H(+) [RHEA:19541]

Sub-pathway: L-proline from L-glutamate 5-semialdehyde
Step 1 of 1: pyrroline-5-carboxylate reductase (EC 1.5.1.2). Genes: proC (CFR77_12905, A0A318QHI5)
  L-proline + NAD(+) = (S)-1-pyrroline-5-carboxylate + NADH + 2 H(+) [RHEA:14105]
  L-proline + NADP(+) = (S)-1-pyrroline-5-carboxylate + NADPH + 2 H(+) [RHEA:14109]
